Transcription factor AP-1 + Phosphate (Transcription factor AP-1, JUN, UniProt O77627)

Organism: Bos taurus
Modifications: Phosphate on JUN

Function
Transcription factor that recognizes and binds to the enhancer heptamer motif 5'-TGA[CG]TCA-3'. Promotes activity of NR5A1 when phosphorylated by HIPK3 leading to increased steroidogenic gene expression upon cAMP signaling pathway stimulation. Involved in activated KRAS-mediated transcriptional activation of USP28 in colorectal cancer (CRC) cells. Binds to the USP28 promoter in colorectal cancer (CRC) cells.

Regulation
Mitogen-activated protein kinase 8 with Phosphate activates (+) Transcription factor AP-1 + Phosphate